A KEGG organism pathway
Organism: Oculina patagonica
Genes are placed on KEGG's reference pathway by orthology. The organism may not use every step.
Only part of this genome's gene assignments is listed here.

Reactions:
* L-Selenocysteine => L-Alanine + Hydrogen selenide. L-Selenocysteine + Reduced acceptor <=> Hydrogen selenide + L-Alanine + Acceptor (R03599, EC 4.4.1.16). Catalysed by selenocysteine lyase: LOC144640656 (144640656), LOC144649836 (144649836), LOC144649842 (144649842).
* O-Phosphoseryl-tRNA(Sec) + Selenophosphoric acid => L-Selenocysteinyl-tRNA(Sec). O-Phosphoseryl-tRNA(Sec) + Selenophosphoric acid + H2O <=> L-Selenocysteinyl-tRNA(Sec) + 2 Orthophosphate (R08224, EC 2.9.1.2). Catalysed by O-phospho-L-seryl-tRNASec:L-selenocysteinyl-tRNA synthase: LOC144643316 (144643316).
* Se-Methyl-L-selenocysteine => Methaneselenol. Se-Methyl-L-selenocysteine + H2O <=> Pyruvate + Ammonia + Methaneselenol (R09366, EC 4.4.1.13). Catalysed by kynurenine---oxoglutarate transaminase / cysteine-S-conjugate beta-lyase / glutamine---phenylpyruvate transaminase: LOC144632088 (144632088), LOC144632110 (144632110).
* Se-Methyl-L-selenocysteine => Methylselenopyruvate. Se-Methyl-L-selenocysteine + 4-Methylthio-2-oxobutanoic acid <=> Methylselenopyruvate + L-Methionine (R09373, EC 2.6.1.-). Catalysed by kynurenine---oxoglutarate transaminase / cysteine-S-conjugate beta-lyase / glutamine---phenylpyruvate transaminase: LOC144632088, LOC144632110.
* L-Selenocystathionine => Selenohomocysteine. L-Selenocystathionine + H2O <=> Selenohomocysteine + Ammonia + Pyruvate (R04941, EC 4.4.1.13). Catalysed by kynurenine---oxoglutarate transaminase / cysteine-S-conjugate beta-lyase / glutamine---phenylpyruvate transaminase: LOC144632088, LOC144632110.

The pathway described above: Selenocompound metabolism - Oculina patagonica
KEGG pathway opg00450
Class: Metabolism > Metabolism of other amino acids
